L-valine degradation in Channa argus

Class: Amino-acid degradation. Proteins placed by automatic annotation (unreviewed entries).

Member: 3-hydroxyisobutyrate dehydrogenase (EC 1.1.1.31). Genes: EXN66_Car007508 (A0A6G1PNT0), EXN66_Car000777 (A0A6G1QYN3)
  3-hydroxy-2-methylpropanoate + NAD(+) = 2-methyl-3-oxopropanoate + NADH + H(+) [RHEA:17681]
Member: 3-hydroxyisobutyryl-CoA hydrolase (EC 3.1.2.4). Genes: EXN66_Car010819 (A0A6G1PY76)
  3-hydroxy-2-methylpropanoyl-CoA + H2O = 3-hydroxy-2-methylpropanoate + CoA + H(+) [RHEA:20888]
